Lipid metabolism > phytosterol biosynthesis > phytosterol esterification > phospholipid:sterol acyltransferase
Brassica oleracea, MapMan bin assignment (PLAZA 5.0)

Identifier: 5.5.4.1
Parent bin: Lipid metabolism > phytosterol biosynthesis > phytosterol esterification

Genes assigned to this bin (2):
- BolC5t29011H
- BolC8t52779H
